Clusters of the STRING functional association network
Organism: Pseudomonas aeruginosa

Response to reactive oxygen species, and Thioredoxin domain: ahpC (Alkyl hydroperoxide reductase subunit C); ahpF (Alkyl hydroperoxide reductase subunit F); PA0848 (Probable alkyl hydroperoxide reductase); trxB2 (Thioredoxin reductase 2); PA1234 (Hypothetical protein); katE (Catalase HPII); tpx (Thiol peroxidase); trxB1 (Thioredoxin reductase 1); PA2694 (Probable thioredoxin); ospR (OspR); PA2826 (Probable glutathione peroxidase); msrB (Conserved hypothetical protein); ohrR (OhrR); ohr (Organic hydroperoxide resistance protein); PA3237 (Hypothetical protein); PA3287 (Conserved hypothetical protein); PA3529 (Probable peroxidase); katA (Catalase); sodB (Superoxide dismutase); katB (Catalase); dipZ (Thiol:disulfide interchange protein DipZ); msrA (Peptide methionine sulfoxide reductase); trxA (Thioredoxin)
Mixed, incl. Response to reactive oxygen species, and Peroxiredoxin, C-terminal: ahpC (Alkyl hydroperoxide reductase subunit C); ahpF (Alkyl hydroperoxide reductase subunit F); PA0848 (Probable alkyl hydroperoxide reductase); trxB2 (Thioredoxin reductase 2); katE (Catalase HPII); tpx (Thiol peroxidase); trxB1 (Thioredoxin reductase 1); ospR (OspR); PA2826 (Probable glutathione peroxidase); ohrR (OhrR); ohr (Organic hydroperoxide resistance protein); PA3237 (Hypothetical protein); PA3287 (Conserved hypothetical protein); PA3529 (Probable peroxidase); katA (Catalase); sodB (Superoxide dismutase); katB (Catalase); trxA (Thioredoxin)
Reactive oxygen species metabolic process, and Peroxiredoxin, C-terminal: ahpC (Alkyl hydroperoxide reductase subunit C); ahpF (Alkyl hydroperoxide reductase subunit F); PA0848 (Probable alkyl hydroperoxide reductase); trxB2 (Thioredoxin reductase 2); katE (Catalase HPII); tpx (Thiol peroxidase); trxB1 (Thioredoxin reductase 1); PA3529 (Probable peroxidase); katA (Catalase); sodB (Superoxide dismutase); katB (Catalase); trxA (Thioredoxin)
Hydrogen peroxide, and Redoxin: ahpC (Alkyl hydroperoxide reductase subunit C); ahpF (Alkyl hydroperoxide reductase subunit F); katE (Catalase HPII); sodB (Superoxide dismutase); katB (Catalase)
Response to hypochlorite, and DsbD gamma: PA1234 (Hypothetical protein); PA2694 (Probable thioredoxin); msrB (Conserved hypothetical protein); dipZ (Thiol:disulfide interchange protein DipZ); msrA (Peptide methionine sulfoxide reductase)
Glutathione metabolism, and Glutathione binding: PA0164 (Probable gamma-glutamyltranspeptidase); PA0361 (Probable gamma-glutamyltranspeptidase precursor); gshB (Glutathione synthetase); PA0838 (Probable glutathione peroxidase); PA1033 (Probable glutathione S-transferase); PA1287 (Probable glutathione peroxidase); PA1466 (Hypothetical protein); PA1653 (Probable transcriptional regulator); PA1654 (Probable aminotransferase); PA1655 (Probable glutathione S-transferase); PA1890 (Probable glutathione S-transferase); gor (Glutathione reductase); PA2181 (Hypothetical protein); PA2813 (Probable glutathione S-transferase); PA2821 (Probable glutathione S-transferase); PA3035 (Probable glutathione S-transferase); pepN (Product name confidence: Class 2 (High similarity to functionally stud); pepA (Leucine aminopeptidase); PA4401 (Probable glutathione S-transferase); PA4595 (Probable ATP-binding component of ABC transporter); gshA (Glutamate--cysteine ligase)
Glutathione metabolism: PA0164 (Probable gamma-glutamyltranspeptidase); PA0361 (Probable gamma-glutamyltranspeptidase precursor); gshB (Glutathione synthetase); PA0838 (Probable glutathione peroxidase); PA1287 (Probable glutathione peroxidase); PA1466 (Hypothetical protein); PA1890 (Probable glutathione S-transferase); gor (Glutathione reductase); PA2181 (Hypothetical protein); PA2813 (Probable glutathione S-transferase); PA3035 (Probable glutathione S-transferase); pepN (Product name confidence: Class 2 (High similarity to functionally stud); pepA (Leucine aminopeptidase); PA4401 (Probable glutathione S-transferase); gshA (Glutamate--cysteine ligase)
Glutathione metabolism: PA0164 (Probable gamma-glutamyltranspeptidase); PA0361 (Probable gamma-glutamyltranspeptidase precursor); PA0838 (Probable glutathione peroxidase); PA1287 (Probable glutathione peroxidase); PA1466 (Hypothetical protein); PA1890 (Probable glutathione S-transferase); gor (Glutathione reductase); PA2813 (Probable glutathione S-transferase); PA3035 (Probable glutathione S-transferase); PA4401 (Probable glutathione S-transferase)
Glutathione peroxidase, and Gamma-glutamyltranspeptidase: PA0164 (Probable gamma-glutamyltranspeptidase); PA0361 (Probable gamma-glutamyltranspeptidase precursor); PA0838 (Probable glutathione peroxidase); PA1287 (Probable glutathione peroxidase); gor (Glutathione reductase)
Glutathione S-transferase, C-terminal domain, and Glutathione S-transferase, C-terminal domain: PA1466 (Hypothetical protein); PA1890 (Probable glutathione S-transferase); PA2813 (Probable glutathione S-transferase); PA3035 (Probable glutathione S-transferase); PA4401 (Probable glutathione S-transferase)
Glutamate-cysteine ligase activity, and Peptidase M4/M1, CTD superfamily: gshB (Glutathione synthetase); PA2181 (Hypothetical protein); pepN (Product name confidence: Class 2 (High similarity to functionally stud); pepA (Leucine aminopeptidase); gshA (Glutamate--cysteine ligase)
Mixed, incl. Methylglyoxal catabolic process, and D-serine catabolic process: PA0473 (Probable glutathione S-transferase); PA0474 (Hypothetical protein); gloA2 (Lactoylglutathione lyase); PA0832 (Conserved hypothetical protein); hchA (Conserved hypothetical protein); gloB (Probable hydroxyacylglutathione hydrolase); dsdA (D-serine dehydratase); gloA1 (Lactoylglutathione lyase); gloA3 (Lactoylglutathione lyase); PA5245 (Conserved hypothetical protein); sdaB (L-serine dehydratase)
Glyoxalase I, and Methylglyoxal catabolic process: gloA2 (Lactoylglutathione lyase); PA0832 (Conserved hypothetical protein); gloB (Probable hydroxyacylglutathione hydrolase); gloA1 (Lactoylglutathione lyase); gloA3 (Lactoylglutathione lyase)
Mixed, incl. Iron-sulfur cluster assembly, and tRNA thio-modification: erpA (Conserved hypothetical protein); bolA (Morphogene protein BolA); PA1005 (Conserved hypothetical protein); PA1006 (Conserved hypothetical protein); PA1007 (Conserved hypothetical protein); tusA (Conserved hypothetical protein); nfuA (Conserved hypothetical protein); PA2062 (Probable pyridoxal-phosphate dependent enzyme); PA2601 (Probable transcriptional regulator); PA2602 (Hypothetical protein); PA2603 (Probable thiosulfate sulfurtransferase); tusD (Conserved hypothetical protein); tusC (Conserved hypothetical protein); PA2607 (Conserved hypothetical protein); PA2608 (Conserved hypothetical protein); trmU (tRNA methyltransferase); hflD (Conserved hypothetical protein); PA2628 (Hypothetical protein); PA2630 (Conserved hypothetical protein); PA2631 (Probable acetyl transferase); PA2632 (Hypothetical protein); PA2633 (Hypothetical protein); PA2692 (Probable transcriptional regulator); PA3533 (Conserved hypothetical protein); PA3631 (Conserved hypothetical protein); PA3632 (Conserved hypothetical protein); csd (Probable pyridoxal-phosphate dependent enzyme); PA3668 (Conserved hypothetical protein); PA3808 (Conserved hypothetical protein); fdx2 (Ferredoxin (2Fe-2S)); hscA (Heat shock protein HscA); hscB (Heat shock protein HscB); iscA (Probable iron-binding protein IscA); iscU (Probable iron-binding protein IscU); iscS (L-cysteine desulfurase (pyridoxal phosphate-dependent)); iscR (IscR); lis (Lipoate synthase); lipB (Lipoate-protein ligase B); PA3998 (Conserved hypothetical protein); PA4451 (Conserved hypothetical protein); PA4793 (Hypothetical protein); PA4795 (Hypothetical protein); PA4796 (Hypothetical protein); thiI (Thiazole biosynthesis protein ThiI); grx (Glutaredoxin); PA5130 (Conserved hypothetical protein); cyaY (Conserved hypothetical protein); PA5291 (Probable choline transporter)
Mixed, incl. Iron-sulfur cluster assembly, and tRNA thio-modification: erpA (Conserved hypothetical protein); bolA (Morphogene protein BolA); PA1005 (Conserved hypothetical protein); PA1006 (Conserved hypothetical protein); PA1007 (Conserved hypothetical protein); tusA (Conserved hypothetical protein); nfuA (Conserved hypothetical protein); PA2062 (Probable pyridoxal-phosphate dependent enzyme); PA2601 (Probable transcriptional regulator); PA2602 (Hypothetical protein); PA2603 (Probable thiosulfate sulfurtransferase); tusD (Conserved hypothetical protein); tusC (Conserved hypothetical protein); PA2607 (Conserved hypothetical protein); PA2608 (Conserved hypothetical protein); trmU (tRNA methyltransferase); hflD (Conserved hypothetical protein); PA2628 (Hypothetical protein); PA2630 (Conserved hypothetical protein); PA2631 (Probable acetyl transferase); PA2632 (Hypothetical protein); PA2633 (Hypothetical protein); PA2692 (Probable transcriptional regulator); PA3533 (Conserved hypothetical protein); PA3631 (Conserved hypothetical protein); PA3632 (Conserved hypothetical protein); csd (Probable pyridoxal-phosphate dependent enzyme); PA3668 (Conserved hypothetical protein); PA3808 (Conserved hypothetical protein); fdx2 (Ferredoxin (2Fe-2S)); hscA (Heat shock protein HscA); hscB (Heat shock protein HscB); iscA (Probable iron-binding protein IscA); iscU (Probable iron-binding protein IscU); iscS (L-cysteine desulfurase (pyridoxal phosphate-dependent)); iscR (IscR); PA4451 (Conserved hypothetical protein); thiI (Thiazole biosynthesis protein ThiI); grx (Glutaredoxin); PA5130 (Conserved hypothetical protein); cyaY (Conserved hypothetical protein); PA5291 (Probable choline transporter)
Mixed, incl. Iron-sulfur cluster assembly, and tRNA thio-modification: erpA (Conserved hypothetical protein); bolA (Morphogene protein BolA); PA1005 (Conserved hypothetical protein); PA1006 (Conserved hypothetical protein); PA1007 (Conserved hypothetical protein); tusA (Conserved hypothetical protein); nfuA (Conserved hypothetical protein); PA2062 (Probable pyridoxal-phosphate dependent enzyme); PA2601 (Probable transcriptional regulator); PA2602 (Hypothetical protein); PA2603 (Probable thiosulfate sulfurtransferase); tusD (Conserved hypothetical protein); tusC (Conserved hypothetical protein); PA2607 (Conserved hypothetical protein); PA2608 (Conserved hypothetical protein); PA2692 (Probable transcriptional regulator); PA3533 (Conserved hypothetical protein); PA3631 (Conserved hypothetical protein); PA3632 (Conserved hypothetical protein); csd (Probable pyridoxal-phosphate dependent enzyme); PA3668 (Conserved hypothetical protein); PA3808 (Conserved hypothetical protein); fdx2 (Ferredoxin (2Fe-2S)); hscA (Heat shock protein HscA); hscB (Heat shock protein HscB); iscA (Probable iron-binding protein IscA); iscU (Probable iron-binding protein IscU); iscS (L-cysteine desulfurase (pyridoxal phosphate-dependent)); iscR (IscR); PA4451 (Conserved hypothetical protein); thiI (Thiazole biosynthesis protein ThiI); grx (Glutaredoxin); PA5130 (Conserved hypothetical protein); cyaY (Conserved hypothetical protein)
Mixed, incl. Iron-sulfur cluster assembly, and TusA-like domain: erpA (Conserved hypothetical protein); bolA (Morphogene protein BolA); PA1005 (Conserved hypothetical protein); PA1006 (Conserved hypothetical protein); PA1007 (Conserved hypothetical protein); tusA (Conserved hypothetical protein); nfuA (Conserved hypothetical protein); PA2062 (Probable pyridoxal-phosphate dependent enzyme); PA2692 (Probable transcriptional regulator); PA3533 (Conserved hypothetical protein); PA3631 (Conserved hypothetical protein); PA3632 (Conserved hypothetical protein); csd (Probable pyridoxal-phosphate dependent enzyme); PA3668 (Conserved hypothetical protein); PA3808 (Conserved hypothetical protein); fdx2 (Ferredoxin (2Fe-2S)); hscA (Heat shock protein HscA); hscB (Heat shock protein HscB); iscA (Probable iron-binding protein IscA); iscU (Probable iron-binding protein IscU); iscS (L-cysteine desulfurase (pyridoxal phosphate-dependent)); iscR (IscR); PA4451 (Conserved hypothetical protein); thiI (Thiazole biosynthesis protein ThiI); grx (Glutaredoxin); PA5130 (Conserved hypothetical protein); cyaY (Conserved hypothetical protein)
Iron-sulfur cluster assembly, and Iron-dependent Transcriptional regulator: erpA (Conserved hypothetical protein); tusA (Conserved hypothetical protein); nfuA (Conserved hypothetical protein); PA2062 (Probable pyridoxal-phosphate dependent enzyme); PA2692 (Probable transcriptional regulator); PA3631 (Conserved hypothetical protein); PA3632 (Conserved hypothetical protein); csd (Probable pyridoxal-phosphate dependent enzyme); PA3668 (Conserved hypothetical protein); PA3808 (Conserved hypothetical protein); fdx2 (Ferredoxin (2Fe-2S)); hscA (Heat shock protein HscA); hscB (Heat shock protein HscB); iscA (Probable iron-binding protein IscA); iscU (Probable iron-binding protein IscU); iscS (L-cysteine desulfurase (pyridoxal phosphate-dependent)); iscR (IscR); thiI (Thiazole biosynthesis protein ThiI); cyaY (Conserved hypothetical protein)
Iron-sulfur cluster assembly, and Iron-dependent Transcriptional regulator: erpA (Conserved hypothetical protein); nfuA (Conserved hypothetical protein); PA2692 (Probable transcriptional regulator); PA3808 (Conserved hypothetical protein); fdx2 (Ferredoxin (2Fe-2S)); hscA (Heat shock protein HscA); hscB (Heat shock protein HscB); iscA (Probable iron-binding protein IscA); iscU (Probable iron-binding protein IscU); iscS (L-cysteine desulfurase (pyridoxal phosphate-dependent)); iscR (IscR); cyaY (Conserved hypothetical protein)
Iron-sulfur cluster assembly: PA3808 (Conserved hypothetical protein); fdx2 (Ferredoxin (2Fe-2S)); hscA (Heat shock protein HscA); hscB (Heat shock protein HscB); iscA (Probable iron-binding protein IscA); iscU (Probable iron-binding protein IscU); iscS (L-cysteine desulfurase (pyridoxal phosphate-dependent))
Cysteine desulfurase, and THUMP domain: tusA (Conserved hypothetical protein); PA2062 (Probable pyridoxal-phosphate dependent enzyme); csd (Probable pyridoxal-phosphate dependent enzyme); PA3668 (Conserved hypothetical protein); thiI (Thiazole biosynthesis protein ThiI)
Glutaredoxin, and BolA protein: bolA (Morphogene protein BolA); PA3533 (Conserved hypothetical protein); PA4451 (Conserved hypothetical protein); grx (Glutaredoxin); PA5130 (Conserved hypothetical protein)
Mixed, incl. DsrEFH-like, and Thiosulphate sulfurtransferase, conserved site: PA2601 (Probable transcriptional regulator); PA2602 (Hypothetical protein); PA2603 (Probable thiosulfate sulfurtransferase); tusD (Conserved hypothetical protein); tusC (Conserved hypothetical protein); PA2607 (Conserved hypothetical protein); PA2608 (Conserved hypothetical protein)
K homology domain-like, alpha/beta, and Initiation factor: truB (tRNA pseudouridine 55 synthase); rbfA (Ribosome-binding factor A); infB (Translation initiation factor IF-2); nusA (N utilization substance protein A); rimP (Conserved hypothetical protein)
Mixed, incl. UDP-N-acetylglucosamine biosynthetic process, and Extrinsic component of cytoplasmic side of plasma membrane: trmU (tRNA methyltransferase); hflD (Conserved hypothetical protein); PA2630 (Conserved hypothetical protein); PA2631 (Probable acetyl transferase); PA2632 (Hypothetical protein); PA2633 (Hypothetical protein)
Protein lipoylation, and DsrE/DsrF-like family: lis (Lipoate synthase); lipB (Lipoate-protein ligase B); PA3998 (Conserved hypothetical protein); PA4793 (Hypothetical protein); PA4795 (Hypothetical protein); PA4796 (Hypothetical protein)
Mostly uncharacterized, incl. Fatty acid synthase, and Metallochaperone activity: PA0446 (Conserved hypothetical protein); gcdH (glutaryl-CoA dehydrogenase); PA0663 (Hypothetical protein); PA0664 (Hypothetical protein); PA1597 (Hypothetical protein); PA1646 (Probable chemotaxis transducer); PA1677 (Conserved hypothetical protein); PA1837 (Hypothetical protein); PA3302 (Conserved hypothetical protein); PA3481 (Conserved hypothetical protein); PA3796 (Hypothetical protein); PA3797 (Conserved hypothetical protein); PA3798 (Probable aminotransferase); PA3801 (Conserved hypothetical protein); hisS (histidyl-tRNA synthetase); PA3804 (Hypothetical protein); PA5339 (Conserved hypothetical protein)
Mixed, incl. Fatty acid synthase, and Metallochaperone activity: PA0446 (Conserved hypothetical protein); gcdH (glutaryl-CoA dehydrogenase); PA0663 (Hypothetical protein); PA0664 (Hypothetical protein); PA1597 (Hypothetical protein); PA1677 (Conserved hypothetical protein); PA1837 (Hypothetical protein); PA3302 (Conserved hypothetical protein); PA3481 (Conserved hypothetical protein); PA5339 (Conserved hypothetical protein)
Mixed, incl. Fatty acid synthase, and Metallochaperone activity: PA1597 (Hypothetical protein); PA1677 (Conserved hypothetical protein); PA1837 (Hypothetical protein); PA3302 (Conserved hypothetical protein); PA3481 (Conserved hypothetical protein)
Mixed, incl. histidyl-tRNA aminoacylation, and Helical bimodular (HBM) domain: PA1646 (Probable chemotaxis transducer); PA3796 (Hypothetical protein); PA3797 (Conserved hypothetical protein); PA3798 (Probable aminotransferase); PA3801 (Conserved hypothetical protein); hisS (histidyl-tRNA synthetase); PA3804 (Hypothetical protein)
Mostly uncharacterized, incl. HemN, C-terminal, and Cysteine synthase: PA0384 (Hypothetical protein); PA0385 (Hypothetical protein); PA0386 (Probable oxidase); PA0387 (Conserved hypothetical protein); PA0388 (Hypothetical protein); PA0389 (Hypothetical protein); metX (Homoserine O-acetyltransferase); PA0391 (Hypothetical protein); PA0392 (Conserved hypothetical protein); PA0394 (Conserved hypothetical protein); PA0924 (Hypothetical protein); PA0925 (Hypothetical protein); PA0926 (Hypothetical protein); cysM (Cysteine synthase B); ygcA (Probable RNA methyltransferase)
Mixed, incl. HemN, C-terminal, and Inosine triphosphate pyrophosphatase-like: PA0384 (Hypothetical protein); PA0385 (Hypothetical protein); PA0386 (Probable oxidase); PA0387 (Conserved hypothetical protein); PA0388 (Hypothetical protein); PA0389 (Hypothetical protein); metX (Homoserine O-acetyltransferase); PA0391 (Hypothetical protein); PA0392 (Conserved hypothetical protein); PA0394 (Conserved hypothetical protein)
Mixed, incl. Inosine triphosphate pyrophosphatase-like, and O-acetyltransferase activity: PA0387 (Conserved hypothetical protein); PA0388 (Hypothetical protein); PA0389 (Hypothetical protein); metX (Homoserine O-acetyltransferase); PA0391 (Hypothetical protein)
Mixed, incl. Cysteine synthase, and (Uracil-5)-methyltransferase family: PA0924 (Hypothetical protein); PA0925 (Hypothetical protein); PA0926 (Hypothetical protein); cysM (Cysteine synthase B); ygcA (Probable RNA methyltransferase)
Mixed, incl. Nicotinate and nicotinamide metabolism, and NUDIX hydrolase domain: PA0020 (Hypothetical protein); phzH (Potential phenazine-modifying enzyme); pntAA (Putative NAD(P) transhydrogenase, subunit alpha part 1); pntAB (Putative NAD(P) transhydrogenase, subunit alpha part 2); pntB (Pyridine nucleotide transhydrogenase, beta subunit); nadB (L-aspartate oxidase); PA0935 (Conserved hypothetical protein); PA0990 (Conserved hypothetical protein); nadA (Quinolinate synthetase A); cobB1 (Probable cobalamin biosynthetic protein); PA1196 (Probable transcriptional regulator); cobB2 (Hypothetical protein); PA1200 (Conserved hypothetical protein); PA1270 (Hypothetical protein); nudC (Conserved hypothetical protein); PA2084 (Probable asparagine synthetase); PA2252 (Probable AGCS sodium/alanine/glycine symporter); ansA (Product name confidence: Class 2 (High similarity to functionally stud); nudJ (Conserved hypothetical protein); PA2665 (Probable transcriptional regulator); PA2769 (Hypothetical protein); PA2770 (Hypothetical protein); PA2972 (Conserved hypothetical protein); sth (Soluble pyridine nucleotide transhydrogenase); nadK (Conserved hypothetical protein); PA3180 (Hypothetical protein); PA3458 (Probable transcriptional regulator); PA3459 (Probable glutamine amidotransferase); PA3460 (Probable acetyltransferase); PA3461 (Conserved hypothetical protein); PA3470 (Hypothetical protein); PA3618 (Conserved hypothetical protein); PA3750 (Hypothetical protein); PA3752 (Hypothetical protein); PA3753 (Conserved hypothetical protein); PA3754 (Hypothetical protein); PA3755 (Conserved hypothetical protein); nadD (Nicotinic acid mononucleotide adenylyltransferase); PA4336 (Conserved hypothetical protein); pncB2 (Nicotinate phosphoribosyltransferase); PA4400 (Probable pyrophosphohydrolase); nadC (Nicotinate-nucleotide pyrophosphorylase); PA4630 (Hypothetical protein); PA4753 (Conserved hypothetical protein); PA4841 (Conserved hypothetical protein); PA4842 (Hypothetical protein); PA4887 (Probable major facilitator superfamily (MFS) transporter); PA4916 (Hypothetical protein); PA4917 (Hypothetical protein); PA4918 (Hypothetical protein); pncB1 (Nicotinate phosphoribosyltransferase); nadE (NH3-dependent NAD synthetase); aspP (Adenosine diphosphate sugar pyrophosphatase); PA5028 (Conserved hypothetical protein); PA5176 (Conserved hypothetical protein); aspA (Aspartate ammonia-lyase)
NUDIX hydrolase domain, and Nicotinate and nicotinamide metabolism: PA0020 (Hypothetical protein); pntAA (Putative NAD(P) transhydrogenase, subunit alpha part 1); pntAB (Putative NAD(P) transhydrogenase, subunit alpha part 2); pntB (Pyridine nucleotide transhydrogenase, beta subunit); PA0935 (Conserved hypothetical protein); PA0990 (Conserved hypothetical protein); cobB1 (Probable cobalamin biosynthetic protein); PA1196 (Probable transcriptional regulator); cobB2 (Hypothetical protein); PA1200 (Conserved hypothetical protein); nudC (Conserved hypothetical protein); nudJ (Conserved hypothetical protein); PA2769 (Hypothetical protein); PA2770 (Hypothetical protein); sth (Soluble pyridine nucleotide transhydrogenase); nadK (Conserved hypothetical protein); PA3180 (Hypothetical protein); PA3470 (Hypothetical protein); PA3618 (Conserved hypothetical protein); PA3750 (Hypothetical protein); PA3752 (Hypothetical protein); PA3753 (Conserved hypothetical protein); PA3754 (Hypothetical protein); PA3755 (Conserved hypothetical protein); nadD (Nicotinic acid mononucleotide adenylyltransferase); PA4336 (Conserved hypothetical protein); pncB2 (Nicotinate phosphoribosyltransferase); PA4400 (Probable pyrophosphohydrolase); PA4630 (Hypothetical protein); PA4753 (Conserved hypothetical protein); PA4841 (Conserved hypothetical protein); PA4842 (Hypothetical protein); PA4916 (Hypothetical protein); PA4917 (Hypothetical protein); PA4918 (Hypothetical protein); pncB1 (Nicotinate phosphoribosyltransferase); nadE (NH3-dependent NAD synthetase); aspP (Adenosine diphosphate sugar pyrophosphatase); PA5176 (Conserved hypothetical protein)
Nicotinate and nicotinamide metabolism, and Methyltransferase domain: PA0020 (Hypothetical protein); pntAA (Putative NAD(P) transhydrogenase, subunit alpha part 1); pntAB (Putative NAD(P) transhydrogenase, subunit alpha part 2); pntB (Pyridine nucleotide transhydrogenase, beta subunit); PA0935 (Conserved hypothetical protein); cobB1 (Probable cobalamin biosynthetic protein); PA1196 (Probable transcriptional regulator); cobB2 (Hypothetical protein); PA1200 (Conserved hypothetical protein); nudC (Conserved hypothetical protein); sth (Soluble pyridine nucleotide transhydrogenase); nadK (Conserved hypothetical protein); PA3618 (Conserved hypothetical protein); nadD (Nicotinic acid mononucleotide adenylyltransferase); PA4336 (Conserved hypothetical protein); pncB2 (Nicotinate phosphoribosyltransferase); PA4630 (Hypothetical protein); PA4753 (Conserved hypothetical protein); PA4916 (Hypothetical protein); PA4917 (Hypothetical protein); PA4918 (Hypothetical protein); pncB1 (Nicotinate phosphoribosyltransferase); nadE (NH3-dependent NAD synthetase)
Nicotinate and nicotinamide metabolism: pntAA (Putative NAD(P) transhydrogenase, subunit alpha part 1); pntAB (Putative NAD(P) transhydrogenase, subunit alpha part 2); pntB (Pyridine nucleotide transhydrogenase, beta subunit); PA0935 (Conserved hypothetical protein); cobB1 (Probable cobalamin biosynthetic protein); PA1196 (Probable transcriptional regulator); cobB2 (Hypothetical protein); PA1200 (Conserved hypothetical protein); nudC (Conserved hypothetical protein); sth (Soluble pyridine nucleotide transhydrogenase); nadK (Conserved hypothetical protein); PA3618 (Conserved hypothetical protein); nadD (Nicotinic acid mononucleotide adenylyltransferase); pncB2 (Nicotinate phosphoribosyltransferase); nadE (NH3-dependent NAD synthetase)
